Putrescine biosynthesis via agmatine pathway in Aquitalea aquatica

Class: Amine and polyamine biosynthesis. Proteins placed by automatic annotation (unreviewed entries).

Sub-pathway: putrescine from agmatine
Step 1 of 1: agmatinase (EC 3.5.3.11). Genes: speB (H2Z84_03440, A0A838XYI8)
  agmatine + H2O = urea + putrescine [RHEA:13929]
